Carbohydrates and related molecules in Paenibacillus terrigena DSM 21567
Subsystem of EMBL GEMs Paenibacillus terrigena DSM 21567, a genome-scale metabolic model of Paenibacillus terrigena DSM 21567. It holds 9 reactions and 11 genes.
The model file names no subsystems; reactions are grouped by the subsystem or pathway that their identifiers have in BiGG, VMH, KEGG or MetaCyc, so a group may be only a fragment of its pathway.

1. Aldehyde dehydrogenase  propanal  NAD
   H2O + NAD+ + Propanal → 2 H+ + NADH + Propionate (n-C3:0)  (cytosol)
   Genes: WP_018754647.1

2. Arabinose reductase, EC 1.1.1.2, 1.1.1.21
   L-Arabinose + H+ + NADPH ⇌ NADP+ + L Arabinitol  (cytosol)
   Genes: WP_018754327.1 or WP_018755846.1

3. Gluconokinase, EC 2.7.1.12
   ATP + D Gluconate → 6-Phospho-D-gluconate + ADP + H+  (cytosol)
   Genes: WP_018757392.1

4. Inositol catabolic reactions  lumped
   ATP + 2-Inosose → ADP + Dihydroxyacetone phosphate + 2 H+ + Malonate semialdehyde  (cytosol)

5. Methyl cis aconitase
   2-Methylcitrate ⇌ Methylisocitrate  (cytosol)
   Genes: WP_018758224.1

6. Maltodextrin glucosidase  dextrin
   2 H2O + Dextrin → 2 D-Glucose  (cytosol)
   Genes: WP_018754319.1

7. B phosphoglucomutase, EC 5.4.2.6
   Beta D glucose 6 phosphate ⇌ Beta D Glucose 1 phosphate  (cytosol)
   Genes: WP_018757689.1

8. Salicin 6 phosphate glucohydrolase, EC 3.2.1.86
   H2O + Salicin 6-phosphate → D-Glucose 6-phosphate + 2 Hydroxymethyl phenol  (cytosol)
   Genes: WP_018755866.1

9. Succinate dehydrogenase
   FADH2 [cytosol] + 2 H+ [extracellular space] + Menaquinone 7 [cytosol] → FAD [cytosol] + 2 H+ [cytosol] + Menaquinol 7 [cytosol]
   Genes: WP_018758844.1 and WP_018758845.1 and WP_018758846.1

Genes: WP_018754647.1, WP_018754327.1, WP_018755846.1, WP_018757392.1, WP_018758224.1, WP_018754319.1, WP_018757689.1, WP_018755866.1, WP_018758844.1, WP_018758845.1, WP_018758846.1